# Coenzyme metabolism > chlorophyll metabolism > chlorophyll biosynthesis > protochlorophyllide oxidoreductase (POR) activities

Organism: Musa acuminata
Source: MapMan bin assignment (PLAZA 5.0)

Coenzyme metabolism > chlorophyll metabolism > chlorophyll biosynthesis > protochlorophyllide oxidoreductase (POR) activities > light-dependent POR (3):
Ma03_g14780, Ma07_g04400, Ma11_g01810

Coenzyme metabolism > chlorophyll metabolism > chlorophyll biosynthesis > protochlorophyllide oxidoreductase (POR) activities > light-dependent POR chaperone (CPP1) (3):
Ma05_g15130, Ma08_g25360, Ma09_g17770

Identifier: 7.13.1.4
Parent bin: Coenzyme metabolism > chlorophyll metabolism > chlorophyll biosynthesis
Child terms with annotated genes: Coenzyme metabolism > chlorophyll metabolism > chlorophyll biosynthesis > protochlorophyllide oxidoreductase (POR) activities > light-dependent POR (3); Coenzyme metabolism > chlorophyll metabolism > chlorophyll biosynthesis > protochlorophyllide oxidoreductase (POR) activities > light-dependent POR chaperone (CPP1) (3)
